# Valine, leucine and isoleucine degradation - Pediococcus inopinatus
KEGG pathway pio00280
Organism: Pediococcus inopinatus (Prokaryotes > Bacteria > Bacilli > Pediococcus)
Genes are placed on KEGG's reference pathway by orthology. The organism may not use every step.
Only part of this genome's gene assignments is listed here.
Class: Metabolism > Amino acid metabolism

## Reactions
- Acetyl-CoA + Acetoacetyl-CoA => (S)-3-Hydroxy-3-methylglutaryl-CoA. (S)-3-Hydroxy-3-methylglutaryl-CoA + CoA <=> Acetyl-CoA + H2O + Acetoacetyl-CoA (R01978, EC 2.3.3.10). Catalysed by hydroxymethylglutaryl-CoA synthase: PI20285_04670.
